Tetrahydrofolylpolyglutamate biosynthesis in Tichodroma muraria

Class: Cofactor biosynthesis. Proteins placed by automatic annotation (unreviewed entries).

Member: tetrahydrofolate synthase (EC 6.3.2.17). Genes: Fpgs (TICMUR_R06639, A0A850ZHS5)
  (6S)-5,6,7,8-tetrahydrofolyl-(gamma-L-Glu)(n) + L-glutamate + ATP = (6S)-5,6,7,8-tetrahydrofolyl-(gamma-L-Glu)(n+1) + ADP + phosphate + H(+) [RHEA:10580]
